Pathway: Selenocompound metabolism - Vallitalea pronyensis
KEGG pathway vpy00450
Organism: Vallitalea pronyensis (Prokaryotes > Bacteria > Clostridia > Vallitalea)
Derived from the reference map by orthology, which does not show that the pathway is active here.
Class: Metabolism > Metabolism of other amino acids

Reactions
* Hydrogen selenide => Selenophosphoric acid. ATP + Hydrogen selenide + H2O <=> AMP + Selenophosphoric acid + Orthophosphate (R03595, EC 2.7.9.3). Catalysed by selenide, water dikinase: selD (HZI73_19200).
* L-Seryl-tRNA(Sec) + Selenophosphoric acid => L-Selenocysteinyl-tRNA(Sec). L-Seryl-tRNA(Sec) + Selenophosphoric acid <=> L-Selenocysteinyl-tRNA(Sec) + Orthophosphate (R08219, EC 2.9.1.1). Catalysed by L-seryl-tRNA(Ser) seleniumtransferase: selA (HZI73_19195).
* L-Selenocystathionine => Selenohomocysteine. L-Selenocystathionine + H2O <=> Selenohomocysteine + Ammonia + Pyruvate (R04941, EC 4.4.1.13). Catalysed by cysteine-S-conjugate beta-lyase: HZI73_14300.
* Selenohomocysteine => L-Selenomethionine. Selenohomocysteine + 5-Methyltetrahydropteroyltri-L-glutamate <=> L-Selenomethionine + Tetrahydropteroyltri-L-glutamate (R09365, EC 2.1.1.13). Catalysed by 5-methyltetrahydrofolate--homocysteine methyltransferase: HZI73_17565; methionine synthase / methylenetetrahydrofolate reductase (NADH): HZI73_17570.
* L-Selenomethionine => Selenomethionyl-tRNA(Met). ATP + L-Selenomethionine + tRNA(Met) <=> AMP + Diphosphate + Selenomethionyl-tRNA(Met) (R04773, EC 6.1.1.10). Catalysed by methionyl-tRNA synthetase: metG (HZI73_01325), HZI73_11710, HZI73_13730.
* Selenate => Selenite. Selenite + H2O + Ferricytochrome c <=> Selenate + Ferrocytochrome c (R07229, EC 1.97.1.9). Catalysed by putative selenate reductase: ygfK (HZI73_14845).
* Selenite => Hydrogen selenide. Hydrogen selenide + 3 NADP+ + 3 H2O <=> Selenite + 3 NADPH + 5 H+ (R03596, EC 1.8.1.9). Catalysed by thioredoxin reductase (NADPH): HZI73_14425, trxB (HZI73_23450), HZI73_24040.
* Methylselenic acid => Methaneselenol. 2 NADPH + 2 H+ + Methylselenic acid <=> 2 NADP+ + 2 H2O + Methaneselenol (R09372, EC 1.8.1.9). Catalysed by thioredoxin reductase (NADPH): HZI73_14425, trxB, HZI73_24040.
